Carbohydrate-active enzymes of one genome, by CAZy family (locus or protein name [GenBank protein]).
Glycoside Hydrolases (GH) in 62 proteins; GlycosylTransferases (GT) in 58 proteins; Polysaccharide Lyases (PL) in 3 proteins; Carbohydrate Esterases (CE) in 3 proteins; Carbohydrate-Binding Modules (CBM) in 8 proteins

GH1 (7): G5574_22060 [QIE99675.1]; G5574_20700 [QIE99171.1]; G5574_21295 [QIE99282.1]; G5574_18115 [QIE98718.1]; G5574_13600 [QIE97922.1]; G5574_21730 (AscB) [QIE99613.1]; G5574_09480 [QIE97177.1]
GH2 (2): G5574_15125 [QIE98190.1]; G5574_21625 [QIE99592.1]
GH3 (3): G5574_19775 (BglX) [QIE99001.1]; G5574_20995 (NagZ) [QIE99227.1]; G5574_02185 [QIE95845.1]
GH4 (1): G5574_09715 [QIE99420.1]
GH8 (1): G5574_13245 [QIE97860.1]
GH10 (1): G5574_15310 [QIE99482.1]
GH13 (3): G5574_12015 [QIE97640.1]; G5574_00935 (TreY) [QIE95618.1]; G5574_04100 (AmyA) [QIE96202.1]
GH15 (2): G5574_21535 [QIE99574.1]; G5574_19740 [QIE98994.1]
GH20 (1): G5574_15975 [QIE98339.1]
GH23 (6): G5574_09735 (MltC) [QIE97223.1]; G5574_16770 (SltY) [QIE98471.1]; G5574_21190 (EmtA) [QIE99261.1]; G5574_03655 [QIE96120.1]; G5574_08215 (MltF) [QIE96946.1]; G5574_05195 [QIE96393.1]
GH23+CBM50+CBM50 (1): G5574_17645 (MltD) [QIE98634.1]
GH24 (6): G5574_17950 [QIE98690.1]; G5574_10585 [QIE97377.1]; G5574_03780 [QIE99361.1]; G5574_05300 [QIE96411.1]; G5574_06220 [QIE96582.1]; G5574_07785 [QIE96863.1]
GH28 (2): G5574_18950 [QIE99536.1]; G5574_15090 [QIE98183.1]
GH31 (2): G5574_10020 [QIE97277.1]; G5574_10960 [QIE97444.1]
GH32 (1): G5574_15145 [QIE99480.1]
GH33 (1): G5574_21885 [QIE99642.1]
GH37 (2): G5574_09825 (TreF) [QIE99421.1]; G5574_21230 (TreA) [QIE99269.1]
GH43 (1): G5574_17190 [QIE98552.1]
GH51 (1): G5574_06335 [QIE96604.1]
GH73 (1): G5574_20870 (FlgJ) [QIE99203.1]
GH77 (2): G5574_12040 (MalQ) [QIE97645.1]; G5574_01995 (MalQ) [QIE95811.1]
GH102 (1): G5574_09285 (MltA) [QIE97144.1]
GH103 (1): G5574_08980 (MltB) [QIE97087.1]
GH105 (1): G5574_16445 [QIE98415.1]
GH108 (1): G5574_07100 [QIE96744.1]
GH127 (1): G5574_07620 [QIE99404.1]
GH186 (3): G5574_20715 [QIE99174.1]; G5574_06470 (MdoD) [QIE96629.1]; G5574_10855 [QIE97424.1]
GHnc (3): G5574_23045 [QIE99869.1]; G5574_23035 [QIE99867.1]; G5574_20945 (YceG) [QIE99218.1]
GT1 (2): G5574_22395 [QIE99734.1]; G5574_17260 [QIE98563.1]
GT2 (17): G5574_18275 [QIE98747.1]; G5574_21785 (ArnC) [QIE99624.1]; G5574_21595 [QIE99586.1]; G5574_20395 [QIE99118.1]; G5574_14160 [QIE99469.1]; G5574_15350 [QIE98231.1]; G5574_20720 (MdoH) [QIE99175.1]; G5574_13265 (BcsA) [QIE97864.1]; G5574_15360 [QIE98233.1]; G5574_14140 [QIE98019.1]; G5574_14120 [QIE98015.1]; G5574_05610 [QIE96463.1]; G5574_05595 [QIE96460.1]; G5574_05685 [QIE96478.1]; G5574_04065 [QIE96195.1]; G5574_04060 [QIE96194.1]; G5574_05680 [QIE96477.1]
GT4 (6): G5574_14170 [QIE98023.1]; G5574_14150 [QIE99468.1]; G5574_14130 [QIE98017.1]; G5574_05675 [QIE96476.1]; G5574_05660 (WcaL) [QIE96473.1]; G5574_05590 [QIE96459.1]
GT5 (1): G5574_12075 (GlgA) [QIE97652.1]
GT8 (1): G5574_05055 [QIE96368.1]
GT9 (5): G5574_21095 [QIE99245.1]; G5574_14180 (RfaF) [QIE98025.1]; G5574_14135 (RfaQ) [QIE98018.1]; G5574_14145 [QIE98020.1]; G5574_14175 (RfaC) [QIE98024.1]
GT19 (1): G5574_17520 (LpxB) [QIE98615.1]
GT20 (2): G5574_00300 [QIE95507.1]; G5574_03565 (OtsA) [QIE96104.1]
GT26 (1): G5574_13130 (RffM) [QIE97838.1]
GT28 (1): G5574_17090 (MurG) [QIE98532.1]
GT30 (1): G5574_14125 (WaaA) [QIE98016.1]
GT35 (3): G5574_12070 (GlgP) [QIE97651.1]; G5574_12045 (MalP) [QIE97646.1]; G5574_02000 (MalP) [QIE95812.1]
GT51 (4): G5574_15700 (MtgA) [QIE98291.1]; G5574_17365 (MrcB) [QIE98584.1]; G5574_11955 (MrcA) [QIE97629.1]; G5574_08105 (PbpC) [QIE96924.1]
GT56 (1): G5574_13140 [QIE97840.1]
GT81 (1): G5574_04240 [QIE96227.1]
GT83 (1): G5574_21770 (ArnT) [QIE99621.1]
GT119 (2): G5574_19085 (MrdB) [QIE99539.1]; G5574_17085 (FtsW) [QIE98531.1]
GT120 (1): G5574_13135 (WzyE) [QIE97839.1]
GT121 (1): G5574_14165 [QIE98022.1]
GT122 (2): G5574_05605 [QIE96462.1]; G5574_05690 [QIE96479.1]
GT138 (1): G5574_22740 [QIE99790.1]
GTnc (3): G5574_02215 [QIE95851.1]; G5574_06205 [QIE96579.1]; G5574_05600 [QIE96461.1]
PL1 (1): G5574_01720 [QIE95762.1]
PL4 (1): G5574_01715 [QIE95761.1]
PL38 (1): G5574_17430 [QIE98597.1]
CE4 (1): G5574_17690 (PuuE) [QIE98642.1]
CE9 (1): G5574_19235 (NagA) [QIE98903.1]
CE11 (1): G5574_17120 (LpxC) [QIE98538.1]
CBM48+GH13 (4): G5574_12090 (GlgB) [QIE97655.1]; G5574_12085 (GlgX) [QIE97654.1]; G5574_00930 (GlgX) [QIE95617.1]; G5574_00940 (TreZ) [QIE95619.1]
CBM50 (2): G5574_09005 (NlpD) [QIE97091.1]; G5574_03380 (MepM) [QIE96069.1]
CBM50+CBM50 (1): G5574_11190 (AmiB) [QIE97488.1]

The entry described above is Pantoea stewartii ZJ-FGZX1.